# Primary bile acid biosynthesis - Strix uralensis (Ural owl)
KEGG pathway sura00120
Organism: Strix uralensis (Ural owl) (Eukaryotes > Animals > Birds > Strigiformes)
Derived from the reference map by orthology, which does not show that the pathway is active here.
Only part of this genome's gene assignments is listed here.
Class: Metabolism > Lipid metabolism

Bile acids are steroid carboxylic acids derived from cholesterol in vertebrates. The primary bile acids, cholic acid and chenodeoxycholic acid, are synthesized in the liver and conjugated with taurine or glycine before secretion via bile into the intestine. The conversion from cholesterol to cholic and chenodeoxycholic acids involves four steps: 1) the initiation of synthesis by 7alpha-hydroxylation of sterol precursors, 2) further modifications to the ring structures, 3) side-chain oxidation and shortening (cleavage) by three carbons, and 4) conjugation of the bile acid with taurine or glycine.

beta-Oxidation, peroxisome, tri/dihydroxycholestanoyl-CoA => choloyl/chenodeoxycholoyl-CoA (module M00862, complete in this genome)
1. (25S)-3alpha,7alpha,12alpha-Trihydroxy-5beta-cholestan-26-oyl-CoA => (24E)-3alpha,7alpha,12alpha-Trihydroxy-5beta-cholest-24-enoyl-CoA. (25S)-3alpha,7alpha,12alpha-Trihydroxy-5beta-cholestan-26-oyl-CoA + Acceptor <=> (24E)-3alpha,7alpha,12alpha-Trihydroxy-5beta-cholest-24-enoyl-CoA + Reduced acceptor (R08735, EC 1.17.99.3). Catalysed by 3alpha,7alpha,12alpha-trihydroxy-5beta-cholestanoyl-CoA 24-hydroxylase: ACOX2 (141947719).
2. (24E)-3alpha,7alpha,12alpha-Trihydroxy-5beta-cholest-24-enoyl-CoA => (24R,25R)-3alpha,7alpha,12alpha,24-Tetrahydroxy-5beta-cholestanoyl-CoA. (24R,25R)-3alpha,7alpha,12alpha,24-Tetrahydroxy-5beta-cholestanoyl-CoA <=> (24E)-3alpha,7alpha,12alpha-Trihydroxy-5beta-cholest-24-enoyl-CoA + H2O (R04813, EC 4.2.1.107). Catalysed by (3R)-3-hydroxyacyl-CoA dehydrogenase / 3a,7a,12a-trihydroxy-5b-cholest-24-enoyl-CoA hydratase / enoyl-CoA hydratase 2: HSD17B4 (141938427).
3. (24R,25R)-3alpha,7alpha,12alpha,24-Tetrahydroxy-5beta-cholestanoyl-CoA => 3alpha,7alpha,12alpha-Trihydroxy-5beta-24-oxocholestanoyl-CoA. (24R,25R)-3alpha,7alpha,12alpha,24-Tetrahydroxy-5beta-cholestanoyl-CoA + NAD+ <=> 3alpha,7alpha,12alpha-Trihydroxy-5beta-24-oxocholestanoyl-CoA + NADH + H+ (R04812, EC 1.1.1.-). Catalysed by (3R)-3-hydroxyacyl-CoA dehydrogenase / 3a,7a,12a-trihydroxy-5b-cholest-24-enoyl-CoA hydratase / enoyl-CoA hydratase 2: HSD17B4.
4. 3alpha,7alpha,12alpha-Trihydroxy-5beta-24-oxocholestanoyl-CoA => Choloyl-CoA. Propanoyl-CoA + Choloyl-CoA <=> CoA + 3alpha,7alpha,12alpha-Trihydroxy-5beta-24-oxocholestanoyl-CoA (R03719, EC 2.3.1.176). Catalysed by sterol carrier protein 2: SCP2 (141946370).
5. New starting compound: (25S)-3alpha,7alpha-Dihydroxy-5beta-cholestanoyl-CoA => (24E)-3alpha,7alpha-Dihydroxy-5beta-cholest-24-enoyl-CoA. (25S)-3alpha,7alpha-Dihydroxy-5beta-cholestanoyl-CoA + Acceptor <=> (24E)-3alpha,7alpha-Dihydroxy-5beta-cholest-24-enoyl-CoA + Reduced acceptor (R08740, EC 1.17.99.3). Catalysed by 3alpha,7alpha,12alpha-trihydroxy-5beta-cholestanoyl-CoA 24-hydroxylase: ACOX2.
6. (24E)-3alpha,7alpha-Dihydroxy-5beta-cholest-24-enoyl-CoA => (24R,25R)-3alpha,7alpha,24-Trihydroxy-5beta-cholestanoyl-CoA. (24E)-3alpha,7alpha-Dihydroxy-5beta-cholest-24-enoyl-CoA + H2O <=> (24R,25R)-3alpha,7alpha,24-Trihydroxy-5beta-cholestanoyl-CoA (R04809, EC 4.2.1.107). Catalysed by (3R)-3-hydroxyacyl-CoA dehydrogenase / 3a,7a,12a-trihydroxy-5b-cholest-24-enoyl-CoA hydratase / enoyl-CoA hydratase 2: HSD17B4.
7. (24R,25R)-3alpha,7alpha,24-Trihydroxy-5beta-cholestanoyl-CoA => 3alpha,7alpha-Dihydroxy-5beta-24-oxocholestanoyl-CoA. (24R,25R)-3alpha,7alpha,24-Trihydroxy-5beta-cholestanoyl-CoA + NAD+ <=> 3alpha,7alpha-Dihydroxy-5beta-24-oxocholestanoyl-CoA + NADH + H+ (R04810, EC 1.1.1.-). Catalysed by (3R)-3-hydroxyacyl-CoA dehydrogenase / 3a,7a,12a-trihydroxy-5b-cholest-24-enoyl-CoA hydratase / enoyl-CoA hydratase 2: HSD17B4.
8. 3alpha,7alpha-Dihydroxy-5beta-24-oxocholestanoyl-CoA => Chenodeoxycholoyl-CoA. Propanoyl-CoA + Chenodeoxycholoyl-CoA <=> CoA + 3alpha,7alpha-Dihydroxy-5beta-24-oxocholestanoyl-CoA (R04811, EC 2.3.1.176). Catalysed by sterol carrier protein 2: SCP2.

Bile acid biosynthesis, cholesterol => cholate/chenodeoxycholate (module M00104, partly present)
1. Cholesterol => 7alpha-Hydroxycholesterol. Cholesterol + Oxygen + [Reduced NADPH---hemoprotein reductase] <=> 7alpha-Hydroxycholesterol + [Oxidized NADPH---hemoprotein reductase] + H2O (R01463, EC 1.14.14.23). Catalysed by cholesterol 7alpha-monooxygenase: CYP7A1 (141954352).
2. 7alpha-Hydroxycholesterol => 7alpha-Hydroxycholest-4-en-3-one. Reaction R04263.
3. 7alpha-Hydroxycholest-4-en-3-one => 4-Cholesten-7alpha,12alpha-diol-3-one. Reaction R04826.
4. 4-Cholesten-7alpha,12alpha-diol-3-one => 7alpha,12alpha-Dihydroxy-5beta-cholestan-3-one. Reaction R04823.
5. 7alpha,12alpha-Dihydroxy-5beta-cholestan-3-one => 3alpha,7alpha,12alpha-Trihydroxy-5beta-cholestane. Reaction R04824 or R04825.
6. 3alpha,7alpha,12alpha-Trihydroxy-5beta-cholestane => 3alpha,7alpha,12alpha,26-Tetrahydroxy-5beta-cholestane. 3alpha,7alpha,12alpha-Trihydroxy-5beta-cholestane + Oxygen + 2 H+ + 2 Reduced adrenal ferredoxin <=> 3alpha,7alpha,12alpha,26-Tetrahydroxy-5beta-cholestane + H2O + 2 Oxidized adrenal ferredoxin (R04807, EC 1.14.15.15). Catalysed by cholestanetriol 26-monooxygenase: CYP27A1 (141945373).
7. 3alpha,7alpha,12alpha,26-Tetrahydroxy-5beta-cholestane <=> 3alpha,7alpha,12alpha-Trihydroxy-5beta-cholestan-26-al (R08759, EC 1.14.15.15). Catalysed by cholestanetriol 26-monooxygenase: CYP27A1.
8. 3alpha,7alpha,12alpha-Trihydroxy-5beta-cholestan-26-al => 3alpha,7alpha,12alpha-Trihydroxy-5beta-cholestanoate. 3alpha,7alpha,12alpha-Trihydroxy-5beta-cholestan-26-al + Oxygen + 2 H+ + 2 Reduced adrenal ferredoxin <=> 3alpha,7alpha,12alpha-Trihydroxy-5beta-cholestanoate + H2O + 2 Oxidized adrenal ferredoxin (R08761, EC 1.14.15.15). Catalysed by cholestanetriol 26-monooxygenase: CYP27A1.
9. 3alpha,7alpha,12alpha-Trihydroxy-5beta-cholestanoate => (25R)-3alpha,7alpha,12alpha-Trihydroxy-5beta-cholestan-26-oyl-CoA. Reaction R08733.
10. (25R)-3alpha,7alpha,12alpha-Trihydroxy-5beta-cholestan-26-oyl-CoA <=> (25S)-3alpha,7alpha,12alpha-Trihydroxy-5beta-cholestan-26-oyl-CoA (R08734, EC 5.1.99.4). Catalysed by alpha-methylacyl-CoA racemase: AMACR (141938116).
11. (25S)-3alpha,7alpha,12alpha-Trihydroxy-5beta-cholestan-26-oyl-CoA => (24E)-3alpha,7alpha,12alpha-Trihydroxy-5beta-cholest-24-enoyl-CoA. Reaction R08735 (ACOX2), as in step 1 of module M00862.
12. (24E)-3alpha,7alpha,12alpha-Trihydroxy-5beta-cholest-24-enoyl-CoA => (24R,25R)-3alpha,7alpha,12alpha,24-Tetrahydroxy-5beta-cholestanoyl-CoA. Reaction R04813 (HSD17B4), as in step 2 of module M00862.
13. (24R,25R)-3alpha,7alpha,12alpha,24-Tetrahydroxy-5beta-cholestanoyl-CoA => 3alpha,7alpha,12alpha-Trihydroxy-5beta-24-oxocholestanoyl-CoA. Reaction R04812 (HSD17B4), as in step 3 of module M00862.
14. 3alpha,7alpha,12alpha-Trihydroxy-5beta-24-oxocholestanoyl-CoA => Choloyl-CoA. Reaction R03719 (SCP2), as in step 4 of module M00862.
15. Choloyl-CoA => Cholic acid. Choloyl-CoA + H2O <=> Cholic acid + CoA (R07296, EC 3.1.2.27). Catalysed by bile acid-CoA:amino acid N-acyltransferase: 141950276.
16. From the product of step 2: 7alpha-Hydroxycholest-4-en-3-one => 7alpha-Hydroxy-5beta-cholestan-3-one. Reaction R04817.
17. 7alpha-Hydroxy-5beta-cholestan-3-one => 3alpha,7alpha-Dihydroxy-5beta-cholestane. Reaction R04818 or R04819.
18. 3alpha,7alpha-Dihydroxy-5beta-cholestane => 3alpha,7alpha,26-Trihydroxy-5beta-cholestane. 3alpha,7alpha-Dihydroxy-5beta-cholestane + Oxygen + 2 H+ + 2 Reduced adrenal ferredoxin <=> 3alpha,7alpha,26-Trihydroxy-5beta-cholestane + H2O + 2 Oxidized adrenal ferredoxin (R04806, EC 1.14.15.15). Catalysed by cholestanetriol 26-monooxygenase: CYP27A1.
19. 3alpha,7alpha,26-Trihydroxy-5beta-cholestane <=> 3alpha,7alpha-Dihydroxy-5beta-cholestan-26-al (R08758, EC 1.14.15.15). Catalysed by cholestanetriol 26-monooxygenase: CYP27A1.
20. 3alpha,7alpha-Dihydroxy-5beta-cholestan-26-al => 3alpha,7alpha-Dihydroxy-5beta-cholestanate. 3alpha,7alpha-Dihydroxy-5beta-cholestan-26-al + Oxygen + 2 H+ + 2 Reduced adrenal ferredoxin <=> 3alpha,7alpha-Dihydroxy-5beta-cholestanate + H2O + 2 Oxidized adrenal ferredoxin (R08760, EC 1.14.15.15). Catalysed by cholestanetriol 26-monooxygenase: CYP27A1.
21. 3alpha,7alpha-Dihydroxy-5beta-cholestanate => (25R)-3alpha,7alpha-Dihydroxy-5beta-cholestanoyl-CoA. Reaction R08738.
22. (25R)-3alpha,7alpha-Dihydroxy-5beta-cholestanoyl-CoA <=> (25S)-3alpha,7alpha-Dihydroxy-5beta-cholestanoyl-CoA (R08739, EC 5.1.99.4). Catalysed by alpha-methylacyl-CoA racemase: AMACR.
23. (25S)-3alpha,7alpha-Dihydroxy-5beta-cholestanoyl-CoA => (24E)-3alpha,7alpha-Dihydroxy-5beta-cholest-24-enoyl-CoA. Reaction R08740 (ACOX2), as in step 5 of module M00862.
24. (24E)-3alpha,7alpha-Dihydroxy-5beta-cholest-24-enoyl-CoA => (24R,25R)-3alpha,7alpha,24-Trihydroxy-5beta-cholestanoyl-CoA. Reaction R04809 (HSD17B4), as in step 6 of module M00862.
25. (24R,25R)-3alpha,7alpha,24-Trihydroxy-5beta-cholestanoyl-CoA => 3alpha,7alpha-Dihydroxy-5beta-24-oxocholestanoyl-CoA. Reaction R04810 (HSD17B4), as in step 7 of module M00862.
26. 3alpha,7alpha-Dihydroxy-5beta-24-oxocholestanoyl-CoA => Chenodeoxycholoyl-CoA. Reaction R04811 (SCP2), as in step 8 of module M00862.
27. Chenodeoxycholoyl-CoA => Chenodeoxycholate. Chenodeoxycholate + CoA <=> Chenodeoxycholoyl-CoA + H2O (R03974, EC 3.1.2.27). Catalysed by bile acid-CoA:amino acid N-acyltransferase: 141950276.

Conjugated bile acid biosynthesis, cholate => taurocholate/glycocholate (module M00106, partly present)
1. Cholic acid => Choloyl-CoA. Reaction R02794.
2. Choloyl-CoA => Taurocholate. Choloyl-CoA + Taurine <=> CoA + Taurocholate (R03720, EC 2.3.1.65). Catalysed by bile acid-CoA:amino acid N-acyltransferase: 141950276.
3. From the product of step 1: Choloyl-CoA => Glycocholate. Choloyl-CoA + Glycine <=> CoA + Glycocholate (R03718, EC 2.3.1.65). Catalysed by bile acid-CoA:amino acid N-acyltransferase: 141950276.

Further reactions
* Cholesterol => Cerebrosterol. Cholesterol + [Reduced NADPH---hemoprotein reductase] + Oxygen <=> Cerebrosterol + [Oxidized NADPH---hemoprotein reductase] + H2O (R07207, EC 1.14.14.25). Catalysed by cholesterol 24-hydroxylase: CYP46A1 (141943449).
* Cerebrosterol => (24S)-Cholest-5-ene-3beta,7alpha,24-triol. Cerebrosterol + [Reduced NADPH---hemoprotein reductase] + Oxygen <=> (24S)-Cholest-5-ene-3beta,7alpha,24-triol + [Oxidized NADPH---hemoprotein reductase] + H2O (R07208, EC 1.14.14.26). Catalysed by 24-hydroxycholesterol 7alpha-hydroxylase: CYP39A1 (141941706).
* Cholesterol => 25-Hydroxycholesterol. Cholesterol + Reduced acceptor + Oxygen <=> 25-Hydroxycholesterol + Acceptor + H2O (R07218, EC 1.14.99.38). Catalysed by cholesterol 25-hydroxylase: CH25H (141945948).
* 25-Hydroxycholesterol => Cholest-5-ene-3beta,7alpha,25-triol. 25-Hydroxycholesterol + [Reduced NADPH---hemoprotein reductase] + Oxygen <=> Cholest-5-ene-3beta,7alpha,25-triol + [Oxidized NADPH---hemoprotein reductase] + H2O (R07209, EC 1.14.14.29). Catalysed by 25/26-hydroxycholesterol 7alpha-hydroxylase: CYP7B1 (141948989).
* Cholesterol => Cholest-5-ene-3beta,26-diol. Cholesterol + Oxygen + 2 H+ + 2 Reduced adrenal ferredoxin <=> Cholest-5-ene-3beta,26-diol + H2O + 2 Oxidized adrenal ferredoxin (R08505, EC 1.14.15.15). Catalysed by cholestanetriol 26-monooxygenase: CYP27A1.
* Cholest-5-ene-3beta,26-diol => 7alpha,27-Dihydroxycholesterol. Cholest-5-ene-3beta,26-diol + [Reduced NADPH---hemoprotein reductase] + Oxygen <=> 7alpha,27-Dihydroxycholesterol + [Oxidized NADPH---hemoprotein reductase] + H2O (R07372, EC 1.14.14.23, 1.14.14.29). Catalysed by cholesterol 7alpha-monooxygenase: CYP7A1; 25/26-hydroxycholesterol 7alpha-hydroxylase: CYP7B1.
* 3beta-Hydroxy-5-cholestenoate => 3beta,7alpha-Dihydroxy-5-cholestenoate. 3beta-Hydroxy-5-cholestenoate + Oxygen + NADPH + H+ <=> 3beta,7alpha-Dihydroxy-5-cholestenoate + NADP+ + H2O (R08727, EC 1.14.14.29). Catalysed by 25/26-hydroxycholesterol 7alpha-hydroxylase: CYP7B1.
* Glycine + Chenodeoxycholoyl-CoA => Glycochenodeoxycholate. Chenodeoxycholoyl-CoA + Glycine <=> Glycochenodeoxycholate + CoA (R08744, EC 2.3.1.65). Catalysed by bile acid-CoA:amino acid N-acyltransferase: 141950276.
* Taurine + Chenodeoxycholoyl-CoA => Taurochenodeoxycholate. Chenodeoxycholoyl-CoA + Taurine <=> Taurochenodeoxycholate + CoA (R08745, EC 2.3.1.65). Catalysed by bile acid-CoA:amino acid N-acyltransferase: 141950276.

Modules complete in this genome
* beta-Oxidation, peroxisome, tri/dihydroxycholestanoyl-CoA => choloyl/chenodeoxycholoyl-CoA (M00862)
